Enzyme classification > EC_5 isomerases
Phyllostachys edulis, MapMan bin assignment (PLAZA 5.0)

Identifier: 50.5
Parent bin: Enzyme classification
Child terms with annotated genes: Enzyme classification > EC_5 isomerases > EC_5.1 racemase or epimerase (1); Enzyme classification > EC_5 isomerases > EC_5.2 cis-trans-isomerase (10); Enzyme classification > EC_5 isomerases > EC_5.3 intramolecular oxidoreductase (13); Enzyme classification > EC_5 isomerases > EC_5.4 intramolecular transferase (16)

Enzyme classification > EC_5 isomerases > EC_5.1 racemase or epimerase (1):
- PH02Gene13046

Enzyme classification > EC_5 isomerases > EC_5.2 cis-trans-isomerase (10):
- PH02Gene43065
- PH02Gene27296
- PH02Gene35149
- PH02Gene19665
- PH02Gene35566
- PH02Gene34334
- PH02Gene33992
- PH02Gene02457
- PH02Gene45607
- PH02Gene37176

Enzyme classification > EC_5 isomerases > EC_5.3 intramolecular oxidoreductase (13):
PH02Gene01719, PH02Gene04989, PH02Gene10386, PH02Gene13828, PH02Gene17634, PH02Gene21788, PH02Gene23147, PH02Gene28968, PH02Gene29841, PH02Gene40638, PH02Gene43550, PH02Gene47376, PH02Gene50424

Enzyme classification > EC_5 isomerases > EC_5.4 intramolecular transferase (16):
PH02Gene03713 PH02Gene03719 PH02Gene04463 PH02Gene05552 PH02Gene05553 PH02Gene06627 PH02Gene12391 PH02Gene15658 PH02Gene15659 PH02Gene15666 PH02Gene15851 PH02Gene19297 PH02Gene20393 PH02Gene21907 PH02Gene31057 PH02Gene47348
